Organism: Alkalimarinus coralli SCSIO 12638, genome GCF_023650495.1 (Gammaproteobacteria); 23 of 27 orthologous groups of one pathway present.

- FimT, Type IV pilus assembly protein FimT or FimU (COG4970): MY524_RS01240 (WP_250658166.1, 187 aa), MY524_RS15610 (WP_250656788.1, 186 aa), MY524_RS15615 (WP_250656789.1, 177 aa)
- GspC, Type II secretion system/type IV pili GspC/PulC/PilP protein, contains PDZ domain (COG3031): MY524_RS01260 (WP_250658170.1, 222 aa), MY524_RS04350 (WP_250658733.1, 288 aa)
- GspD, Type II/type III secretion systems/type IV pilus secretin GspD/PulD/PilQ/YscC/InvG/EscC/HrcC,GspD/ SctC family (COG1450): MY524_RS04345 (WP_250658732.1, 662 aa), MY524_RS07855 (WP_250655334.1, 275 aa), MY524_RS14445 (WP_250656576.1, 577 aa), MY524_RS18805 (WP_250659248.1, 747 aa)
- GspE, Type II secretion system/type IV pilus assembly ATPase GspE/PulE/PilB (COG2804): MY524_RS01255 (WP_250658169.1, 505 aa), MY524_RS02830 (WP_250658459.1, 244 aa), MY524_RS04875 (WP_250654779.1, 589 aa), MY524_RS14460 (WP_250656579.1, 582 aa), MY524_RS17965 (WP_250657234.1, 372 aa), MY524_RS18565 (WP_250657343.1, 569 aa), MY524_RS18755 (WP_250657377.1, 572 aa)
- GspF, Type II secretion system/type IV pilus membrane platform protein GspF/PulF/PilC (COG1459): MY524_RS01250 (WP_250658168.1, 404 aa), MY524_RS14465 (WP_250656580.1, 409 aa), MY524_RS18560 (WP_250657342.1, 406 aa), MY524_RS18760 (WP_250657378.1, 401 aa)
- GspL, Type II secretion system/type IV pilus alignment protein GspL/PulL/PilM (COG4972): MY524_RS14425 (WP_250656572.1, 326 aa), MY524_RS15325 (WP_250656739.1, 354 aa)
- GspM, Type II secretion system/type IV pilus alignment protein GspM/PulM/PilN (COG3166): MY524_RS15330 (WP_250656740.1, 187 aa)
- GspN, Type II secretion system protein GspN/PulN (COG6001): MY524_RS04355 (WP_250658734.1, 249 aa)
- GspO, Type II secretion system/type IV prepilin peptidase GspO/PulO/PilD (COG1989): MY524_RS18555 (WP_250657341.1, 289 aa)
- GspO, Type II secretion system/type IV prepilin peptidase GspO/PulO/PilD (COG2165): MY524_RS01235 (WP_250658165.1, 143 aa), MY524_RS01245 (WP_250658167.1, 145 aa), MY524_RS11020 (WP_250655927.1, 189 aa), MY524_RS14485 (WP_256470509.1, 158 aa), MY524_RS14490 (WP_250656583.1, 168 aa), MY524_RS14495 (WP_250656584.1, 264 aa), MY524_RS18765 (WP_250657379.1, 157 aa), MY524_RS18770 (WP_250657380.1, 134 aa), MY524_RS21800 (WP_275975297.1, 175 aa), MY524_RS21810 (WP_275975277.1, 168 aa)
- ComE, Type II secretion system/DNA uptake membrane channel ComE/HofQ (COG4796): MY524_RS15345 (WP_250656743.1, 702 aa)
- PulJ, Type II secretion system protein PulJ/XcpW (COG4795): MY524_RS01230 (WP_250658164.1, 256 aa), MY524_RS18775 (WP_250657381.1, 142 aa)
- PilO, Type II secretion system/type IV pilus alignment protein PilO (COG3167): MY524_RS14435 (WP_250656574.1, 217 aa), MY524_RS15335 (WP_250656741.1, 206 aa)
- FimV, Type IV pilus assembly protein FimV (COG3170): MY524_RS02290 (WP_250658361.1, 1110 aa)
- PilA, Type IV pilus major pilin PilA (COG4969): MY524_RS18575 (WP_275975288.1, 151 aa)
- PilE, Type IV pilus minor pilin/pseudopilin PilE (COG4968): MY524_RS15575 (WP_275975282.1, 143 aa)
- PilF, Type IV pilus assembly pilotin PilF, contains TPR repeats (COG3063): MY524_RS01460 (WP_250658209.1, 894 aa), MY524_RS02525 (WP_250658404.1, 231 aa), MY524_RS03095 (WP_250658504.1, 257 aa), MY524_RS04495 (WP_250654705.1, 552 aa), MY524_RS09230 (WP_250655590.1, 782 aa)
- PilJ, PilJ domain of type IV pilus chemoreceptor PilJ (COG6004): MY524_RS08880 (WP_250655528.1, 681 aa), MY524_RS11705 (WP_250656056.1, 287 aa)
- PilT, Type IV pilus retraction ATPase PilT/PilU (COG2805): MY524_RS13540 (WP_250656412.1, 344 aa)
- PilV, Type IV pilus minor pilin/pseudopilin PilV (COG4967): MY524_RS15605 (WP_250656787.1, 187 aa)
- PilW, Type IV pilus minor pilin/pseudopilin PilW (COG4966): MY524_RS15600 (WP_250656786.1, 253 aa)
- PilX, Type IV pilus assembly protein PilX (COG4726): MY524_RS14500 (WP_250656585.1, 141 aa), MY524_RS15595 (WP_250656785.1, 199 aa)
- PilY1, Type IV pilus tip-associated adhesin PilY1 (COG3419): MY524_RS15590 (WP_250659242.1, 1266 aa)
Not found in this genome: EpsS (COG6003), GspS (COG6002), PilX2 (COG6006), PilY2 (COG6005)

Pathway or system: Type II secretion/Type IV pili.
